A KEGG organism pathway
Organism: Megasphaera massiliensis (Prokaryotes > Bacteria > other Bacillota > Megasphaera)
The steps and any description are KEGG's general ones. This genome's genes are matched to them by orthology.

[Genes]
* eno (LCQ47_08410): phosphopyruvate hydratase [K01689; EC 4.2.1.11]
* LCQ47_00550: polyribonucleotide nucleotidyltransferase [K00962; EC 2.7.7.8]
* rnr (LCQ47_00015): ribonuclease R [K12573; EC 3.1.13.1]
* LCQ47_00735: DEAD/DEAH box helicase [K05592; EC 5.6.2.7]
* LCQ47_04580: DEAD/DEAH box helicase [K05592; EC 5.6.2.7]
* recQ (LCQ47_00140): DNA helicase RecQ [K03654; EC 5.6.2.4]
* rny (LCQ47_10045): ribonuclease Y [K18682; EC 3.1.-.-]
* LCQ47_06230: ribonuclease J [K12574; EC 3.1.-.-]
* pfkA (LCQ47_02010): 6-phosphofructokinase [K00850; EC 2.7.1.11]
* LCQ47_04355: 6-phosphofructokinase [K00850; EC 2.7.1.11]
* dnaK (LCQ47_03205): molecular chaperone DnaK [K04043]
* LCQ47_05635: Hsp70 family protein [K04043]
* LCQ47_05640: Hsp70 family protein [K04043]
* LCQ47_05650: Hsp70 family protein [K04043]
* LCQ47_05660: Hsp70 family protein [K04043]
* LCQ47_05670: Hsp70 family protein [K04043]
* groL (LCQ47_10960): chaperonin GroEL [K04077; EC 5.6.1.7]
* ppk1 (LCQ47_02795): polyphosphate kinase 1 [K00937; EC 2.7.4.1]

Name of this pathway: RNA degradation - Megasphaera massiliensis
KEGG pathway mmax03018
Class: Genetic Information Processing > Folding, sorting and degradation
